Leishmaniasis - Orcinus orca (killer whale)
KEGG pathway oor05140
Organism: Orcinus orca (killer whale) (Eukaryotes > Animals > Mammals > Artiodactyla)
Derived from the reference map by orthology, which does not show that the pathway is active here.
Class: Human Diseases > Infectious disease: parasitic

## Interactions and regulation (reference wiring, genes placed by orthology)
Key: -> activation, -| inhibition, => induced expression, =| repressed expression, --- binding, -+- dissociation, ..> indirect effect, -/- lost interaction, ... state change.
TLR4/TLR2 -> MYD88
TLR4/TLR2 -> NOS2 (indirect effect)
MYD88 -> IRAK1/IRAK4
IRAK1/IRAK4 -> TRAF6
TRAF6 -> the complex of TAB1/TAB2 + MAP3K7
the complex of TAB1/TAB2 + MAP3K7 -> NFKBIB/NFKBIA (phosphorylation, indirect effect)
NFKBIB/NFKBIA -+- NFKB1/RELA
NFKB1/RELA => IL1A; IL1B; IL12A/IL12B; TNF
NOS2 -> Nitric oxide
IL4 -| NOS2 (indirect effect)
IL10 -| NOS2 (indirect effect)
C3 --- CR1
CR1 -> PTGS2 (indirect effect)
PTGS2 -> Prostaglandin E2
C3 --- ITGAM/ITGB2
ITGAM/ITGB2 -> PTGS2 (indirect effect)
TGFB1/TGFB2/TGFB3 -| NOS2 (indirect effect)
101270000 [FCGR3]/125964005 [FCGR3] -> MAPK13 group (MAPK13, MAPK14, 101287579 [P38], 101287833 [P38]); PTGS2 (indirect effect)
MAPK13 group => NOS2; IL12A/IL12B
EEF1A2 group (EEF1A2, EEF1A1, 101280846 [EEF1A], 101282486 [EEF1A]) -> PTPN6
PTPN6 -| MAPK1/MAPK3; JAK1 (dephosphorylation)
MAPK1/MAPK3 -> ELK1; JUN (phosphorylation)
ELK1 => FOS
JAK1 -> STAT1 (phosphorylation)
STAT1 => NOS2; IL12A/IL12B; 101275987 [MHC2] group (101275987 [MHC2], 101276823 [MHC2], 101277081 [MHC2], 101287624 [MHC2], 101287882 [MHC2], 101288385 [MHC2], 101289225 [MHC2])
N-Acylsphingosine -| PRKCB
N-Acylsphingosine -| MAPK1/MAPK3 (indirect effect)
PRKCB -> the complex of NCF2 + NCF4 + NCF1
PRKCB -> MAPK1/MAPK3 (phosphorylation)
the complex of NCF2 + NCF4 + NCF1 -+- the complex of CYBB + 101274948 [CYBA]
IFNG --- the complex of IFNGR1 + IFNGR2
the complex of IFNGR1 + IFNGR2 --- JAK1
the complex of IFNGR1 + IFNGR2 => MARCKSL1 (indirect effect)

## Genes
NFKB1 (101279857): nuclear factor NF-kappa-B p105 subunit isoform X1 [K02580]
NFKBIB (101279981): NF-kappa-B inhibitor beta [K02581]
TNF (101269870): tumor necrosis factor [K03156]
TRAF6 (101277553): TNF receptor-associated factor 6 isoform X1 [K03175; EC 2.3.2.27]
EEF1A2 (101273989): elongation factor 1-alpha 2 [K03231]
101280846: elongation factor 1-alpha 1-like [K03231]
101282486: elongation factor 1-alpha 1-like [K03231]
EEF1A1 (101288902): elongation factor 1-alpha 1 [K03231]
C3 (101281425): complement C3 [K03990]
CR1 (101290167): complement receptor type 1 isoform X1 [K04011]
MAPK1 (101273287): mitogen-activated protein kinase 1 isoform X1 [K04371; EC 2.7.11.24]
MAPK3 (101289394): mitogen-activated protein kinase 3 [K04371; EC 2.7.11.24]
ELK1 (101272639): ETS domain-containing protein Elk-1 [K04375]
FOS (101286650): protein c-Fos [K04379]
IL1A (101272616): interleukin-1 alpha isoform X1 [K04383]
TAB1 (101282675): TGF-beta-activated kinase 1 and MAP3K7-binding protein 1 isoform X2 [K04403]
TAB2 (101284365): TGF-beta-activated kinase 1 and MAP3K7-binding protein 2 [K04404]
MAP3K7 (101283961): mitogen-activated protein kinase kinase kinase 7 isoform X1 [K04427; EC 2.7.11.25]
MAPK13 (101269212): mitogen-activated protein kinase 13 isoform X7 [K04441; EC 2.7.11.24]
MAPK14 (101269458): mitogen-activated protein kinase 14 isoform X1 [K04441; EC 2.7.11.24]
101287579: mitogen-activated protein kinase 12 isoform X6 [K04441; EC 2.7.11.24]
101287833: mitogen-activated protein kinase 11 isoform X5 [K04441; EC 2.7.11.24]
JUN (101288913): transcription factor Jun [K04448]
IL1B (101284892): interleukin-1 beta isoform X2 [K04519]
IFNG (101282933): interferon gamma [K04687]
MYD88 (101278425): myeloid differentiation primary response protein MyD88 isoform X1 [K04729]
IRAK1 (101280639): interleukin-1 receptor-associated kinase 1 isoform X2 [K04730; EC 2.7.11.1]
IRAK4 (101283238): interleukin-1 receptor-associated kinase 4 isoform X1 [K04733; EC 2.7.11.1]
NFKBIA (101289477): NF-kappa-B inhibitor alpha [K04734]
RELA (101270342): transcription factor p65 isoform X1 [K04735]
IFNGR1 (101276054): interferon gamma receptor 1 [K05132]
IFNGR2 (101279441): interferon gamma receptor 2 isoform X1 [K05133]
IL12A (101279088): interleukin-12 subunit alpha [K05406]
IL12B (101272835): interleukin-12 subunit beta [K05425]
IL4 (101290331): interleukin-4 [K05430]
IL10 (101271889): interleukin-10 [K05443]
PTPN6 (101289268): tyrosine-protein phosphatase non-receptor type 6 isoform X2 [K05697; EC 3.1.3.48]
ITGB1 (101283510): integrin beta-1 isoform X1 [K05719]
ITGAM (101287801): integrin alpha-M isoform X1 [K06461]
101270000: low affinity immunoglobulin gamma Fc region receptor III-A-like isoform X1 [K06463]
125964005: low affinity immunoglobulin gamma Fc region receptor III-A-like isoform X1 [K06463]
ITGB2 (101285903): integrin beta-2 isoform X3 [K06464]
ITGA4 (101290446): integrin alpha-4 [K06483]
101275987: MHC class II antigen [K06752]
101276823: MHC class II antigen [K06752]
101277081: MHC class II antigen [K06752]
101287624: MHC class II antigen [K06752]
101287882: MHC class II antigen [K06752]
101288385: MHC class II antigen [K06752]
101289225: MHC class II antigen [K06752]
101274948: cytochrome b-245 light chain [K08009]
NCF2 (101284420): neutrophil cytosol factor 2 isoform X1 [K08010]
NCF1 (101276678): neutrophil cytosol factor 1 isoform X2 [K08011]
NCF4 (101289018): neutrophil cytosol factor 4 [K08012]
TLR2 (101276053): toll-like receptor 2 [K10159]
TLR4 (101282217): toll-like receptor 4 isoform X1 [K10160]
JAK1 (101275383): tyrosine-protein kinase JAK1 [K11217; EC 2.7.10.2]
STAT1 (101272458): signal transducer and activator of transcription 1-alpha/beta isoform X1 [K11220]
PTGS2 (101270299): prostaglandin G/H synthase 2 [K11987; EC 1.14.99.1]
NOS2 (101280638): nitric oxide synthase, inducible [K13241; EC 1.14.13.39]
TGFB1 (101286197): transforming growth factor beta-1 proprotein isoform X2 [K13375]
TGFB2 (101276254): transforming growth factor beta-2 proprotein isoform X1 [K13376]
TGFB3 (101289027): transforming growth factor beta-3 proprotein [K13377]
MARCKSL1 (101270765): MARCKS-related protein [K13536]
PRKCB (101277002): protein kinase C beta type isoform X1 [K19662; EC 2.7.11.13]
CYBB (101279174): cytochrome b-245 heavy chain [K21421; EC 1.-.-.-]
